# Chlorocyclohexane and chlorobenzene degradation - Sphingopyxis fribergensis
KEGG pathway sphk00361
Organism: Sphingopyxis fribergensis (Prokaryotes > Bacteria > Alphaproteobacteria > Sphingopyxis)
Projected from a reference pathway through KEGG orthologs, so not all of it need apply to this organism.
Class: Metabolism > Xenobiotics biodegradation and metabolism

## Reactions
2-Chloromaleylacetate => 2-Maleylacetate. 2-Chloromaleylacetate + NADH <=> 2-Maleylacetate + NAD+ + Cl- (R05355, EC 1.3.1.32). Catalysed by maleylacetate reductase: tftE (SKP52_13010), SKP52_13185.
1,3,4,6-Tetrachloro-1,4-cyclohexadiene => 2,4,5-Trichloro-2,5-cyclohexadiene-1-ol. 1,3,4,6-Tetrachloro-1,4-cyclohexadiene + H2O <=> 2,4,5-Trichloro-2,5-cyclohexadiene-1-ol + Hydrochloric acid (R05369, EC 3.8.1.5). Catalysed by haloalkane dehalogenase: dhmA (SKP52_04710).
2,4,5-Trichloro-2,5-cyclohexadiene-1-ol => 2,5-Dichloro-2,5-cyclohexadiene-1,4-diol. 2,4,5-Trichloro-2,5-cyclohexadiene-1-ol + H2O <=> 2,5-Dichloro-2,5-cyclohexadiene-1,4-diol + Hydrochloric acid (R05370, EC 3.8.1.5). Catalysed by haloalkane dehalogenase: dhmA.
Benzene-1,2,4-triol => 2-Maleylacetate. Benzene-1,2,4-triol + Oxygen <=> 2-Maleylacetate (R03891, EC 1.13.11.37). Catalysed by hydroxyquinol 1,2-dioxygenase: chqB (SKP52_13005).
2,5-Dichloro-carboxymethylenebut-2-en-4-olide => 2,5-Dichloro-4-oxohex-2-enedioate. 2,5-Dichloro-carboxymethylenebut-2-en-4-olide + H2O <=> 2,5-Dichloro-4-oxohex-2-enedioate (R06835, EC 3.1.1.45). Catalysed by carboxymethylenebutenolidase: SKP52_18515, SKP52_20760, SKP52_07675.
2,5-Dichloro-4-oxohex-2-enedioate => 2-Chloro-3-oxoadipate. 2,5-Dichloro-4-oxohex-2-enedioate + 2 NADH + 2 H+ <=> 2-Chloro-3-oxoadipate + Hydrochloric acid + 2 NAD+ (R06848, EC 1.3.1.32). Catalysed by maleylacetate reductase: tftE, SKP52_13185.
Chloroacetic acid => Glycolate. Chloroacetic acid + H2O <=> Glycolate + Hydrochloric acid (R05287, EC 3.8.1.2). Catalysed by 2-haloacid dehalogenase: SKP52_21195.
cis-2-Chloro-4-carboxymethylenebut-2-en-1,4-olide => 2-Chloromaleylacetate. cis-2-Chloro-4-carboxymethylenebut-2-en-1,4-olide + H2O <=> 2-Chloromaleylacetate (R05511, EC 3.1.1.45). Catalysed by carboxymethylenebutenolidase: SKP52_18515, SKP52_20760, SKP52_07675.
trans-4-Carboxymethylenebut-2-en-4-olide => 2-Maleylacetate. trans-4-Carboxymethylenebut-2-en-4-olide + H2O <=> 2-Maleylacetate (R06838, EC 3.1.1.45). Catalysed by carboxymethylenebutenolidase: SKP52_18515, SKP52_20760, SKP52_07675.
cis-4-Carboxymethylenebut-2-en-4-olide => 2-Maleylacetate. cis-4-Carboxymethylenebut-2-en-4-olide + H2O <=> 2-Maleylacetate (R03893, EC 3.1.1.45). Catalysed by carboxymethylenebutenolidase: SKP52_18515, SKP52_20760, SKP52_07675.
Protoanemonin => cis-Acetylacrylate. Protoanemonin + H2O <=> cis-Acetylacrylate (R05510, EC 3.1.1.45). Catalysed by carboxymethylenebutenolidase: SKP52_18515, SKP52_20760, SKP52_07675.
beta-1,2,3,4,5,6-Hexachlorocyclohexane => beta-2,3,4,5,6-Pentachlorocyclohexanol. beta-1,2,3,4,5,6-Hexachlorocyclohexane + H2O <=> beta-2,3,4,5,6-Pentachlorocyclohexanol + Hydrochloric acid (R07669, EC 3.8.1.5). Catalysed by haloalkane dehalogenase: dhmA.
beta-2,3,4,5,6-Pentachlorocyclohexanol => beta-2,3,5,6-Tetrachloro-1,4-cyclohexanediol. beta-2,3,4,5,6-Pentachlorocyclohexanol + H2O <=> beta-2,3,5,6-Tetrachloro-1,4-cyclohexanediol + Hydrochloric acid (R07670, EC 3.8.1.5). Catalysed by haloalkane dehalogenase: dhmA.
2,3,5-Trichlorodienelactone => 2,3,5-Trichloromaleylacetate. 2,3,5-Trichlorodienelactone + H2O <=> 2,3,5-Trichloromaleylacetate (R09136, EC 3.1.1.45). Catalysed by carboxymethylenebutenolidase: SKP52_18515, SKP52_20760, SKP52_07675.
2,3,5-Trichloromaleylacetate => 2,4-Dichloro-3-oxoadipate. 2,3,5-Trichloromaleylacetate + 2 NADH + 2 H+ <=> 2,4-Dichloro-3-oxoadipate + 2 NAD+ + Hydrochloric acid (R09137, EC 1.3.1.32). Catalysed by maleylacetate reductase: tftE, SKP52_13185.
2,3,5-Trichloromaleylacetate => 2,4-Dichloro-3-oxoadipate. 2,3,5-Trichloromaleylacetate + 2 NADPH + 2 H+ <=> 2,4-Dichloro-3-oxoadipate + 2 NADP+ + Hydrochloric acid (R09138, EC 1.3.1.32). Catalysed by maleylacetate reductase: tftE, SKP52_13185.
